One subsystem of AGORA2 Bacteroides uniformis str 3978 T3 i, a genome-scale metabolic model of Bacteroides uniformis str 3978 T3 i, version 2.01: 21 reactions and 11 genes.

1. adenosylcobyric acid synthase (glutamine-hydrolysing), EC 6.3.5.10
   Adenosyl cobyrinate diamide + 4 ATP + 4 L-glutamine + 4 H2O => adenosyl-cobyric acid + 4 ADP + 4 L-glutamate + 4 H+ + 4 phosphate  (cytosol)
   Genes: M093_RS06570

2. adenosylcobinamide-phosphate synthase, EC 6.3.1.10
   adenosyl-cobyric acid + 1-Aminopropan-2-ol + ATP => Adenosyl cobinamide + ADP + H+ + phosphate  (cytosol)
   Genes: M093_RS06580

3. Adenosyl cobinamide kinase, EC 2.7.1.156
   Adenosyl cobinamide + ATP => Adenosyl cobinamide phosphate + ADP + H+  (cytosol)
   Genes: M093_RS06610

4. Adenosyl cobinamide phosphate guanyltransferase, EC 2.7.1.156
   Adenosyl cobinamide phosphate + GTP + H+ => Adenosine-GDP-cobinamide + Diphosphate  (cytosol)
   Genes: M093_RS06610

5. Adenosylcobalamin 5-phosphate synthase, EC 3.1.3.73
   Adenosine-GDP-cobinamide + N1-(alpha-D-ribosyl)-5,6-dimethylbenzimidazole => Adenosylcobalamin + GMP + H+  (cytosol)
   Genes: M093_RS06600

6. Adenosyl cobinamide kinase (GTP), EC 2.7.1.156
   Adenosyl cobinamide + GTP => Adenosyl cobinamide phosphate + GDP + H+  (cytosol)
   Genes: M093_RS06610

7. Cobinamide adenyltransferase, EC 2.5.1.17
   ATP + Cobinamide + H+ <=> Adenosyl cobinamide + triphosphate(5-)  (cytosol)

8. adenosylcobinamide-phosphate synthase, EC 6.3.1.10
   adenosyl-cobyric acid + D-1-Aminopropan-2-ol O-phosphate + ATP => Adenosyl cobinamide phosphate + ADP + H+ + phosphate  (cytosol)
   Genes: M093_RS06580

9. precorrin-8X methylmutase, EC 5.4.1.2
   cobalt-precorrin 8 <=> Cobyrinate  (cytosol)
   Genes: M093_RS06425

10. Oxygen Independent coproporphyrinogen-III oxidase, EC 1.3.99.22
   2 S-Adenosyl-L-methionine + Coproporphyrinogen III => 2 CO2 + 2 5-Deoxyadenosine + 2 L-methionine + Protoporphyrinogen IX  (cytosol)

11. precorrin-3B C17-methyltransferase, EC 2.1.1.131
   S-Adenosyl-L-methionine + Precorrin 3B => S-Adenosyl-L-homocysteine + 3 H+ + Precorrin 4  (cytosol)
   Genes: M093_RS06425

12. precorrin-4 C11-methyltransferase, EC 2.1.1.133
   S-Adenosyl-L-methionine + Precorrin 4 => S-Adenosyl-L-homocysteine + H+ + Precorrin 5  (cytosol)
   Genes: M093_RS06415

13. precorrin-2 C20-methyltransferase, EC 2.1.1.130
   S-Adenosyl-L-methionine + dihydrosirohydrochlorin => S-Adenosyl-L-homocysteine + H+ + Precorrin 3 A  (cytosol)
   Genes: M093_RS06360

14. precorrin-8X methylmutase, EC 5.4.1.2
   H+ + Precorrin 8 => Hydrogenobyrinate  (cytosol)
   Genes: M093_RS06425

15. alpha-ribazole 5-phosphate phosphatase, EC 3.1.3.-
   N1-(5-Phospho-alpha-D-ribosyl)-5,6-dimethylbenzimidazole + H2O => phosphate + N1-(alpha-D-ribosyl)-5,6-dimethylbenzimidazole  (cytosol)
   Genes: M093_RS06595

16. sirohydrochlorin cobaltochelatase, irreversible, EC 4.99.1.3
   Co2+ + sirohydrochlorin => cobalt-precorrin 2 + H+  (cytosol)
   Genes: M093_RS06470 or M093_RS06435

17. precorrin-2 C20-methyltransferase, EC 2.1.1.130
   S-Adenosyl-L-methionine + cobalt-precorrin 2 => S-Adenosyl-L-homocysteine + cobalt-precorrin 3 + H+  (cytosol)
   Genes: M093_RS06360

18. precorrin-3B C17-methyltransferase, EC 2.1.1.131
   S-Adenosyl-L-methionine + cobalt-precorrin 3 => S-Adenosyl-L-homocysteine + cobalt-precorrin 4  (cytosol)
   Genes: M093_RS06425

19. precorrin-4 C11-methyltransferase, EC 2.1.1.133
   S-Adenosyl-L-methionine + cobalt-precorrin 4 => S-Adenosyl-L-homocysteine + cobalt-precorrin 5 + H+  (cytosol)
   Genes: M093_RS06415

20. sirohydrochlorin ferrochelatase, EC 2.1.1.107, 1.3.1.76, 4.99.1.4
   Fe2+ + sirohydrochlorin => 3 H+ + Siroheme  (cytosol)
   Genes: M093_RS06470

21. threonine-phosphate decarboxylase, EC 4.1.1.81
   H+ + L-Threonine O-3-phosphate => D-1-Aminopropan-2-ol O-phosphate + CO2  (cytosol)
   Genes: M093_RS06575

Subsystem: Vitamin B12 metabolism